196024.108 (emmamglass/ProbioticsAndWomensHealth): Steroid biosynthesis
Organism: Aeromonas dhakensis
4 reactions and 2 genes.
The model file names no subsystems; reactions are grouped by the subsystem or pathway that their identifiers have in BiGG, VMH, KEGG or MetaCyc, so a group may be only a fragment of its pathway.
The model names genes by KEGG entries, such as anp:FK178_13300. These are probably homologs, not this organism's own genes.

1. 5alpha-cholest-7-en-3beta-ol, NAD(P)H:oxygen 5-oxidoreductase (rxn15679_c), EC 1.14.21.6
   Episterol + NADP ⇌ 5-Dehydroepisterol + NADPH + H+  (cytosol)
   Genes: anp:FK178_13300 or hch:HCH_01597

2. R07491 (rxn33738_c), EC 1.14.21.6, 1.3.3.-
   Episterol ⇌ 2 H+ + 5-Dehydroepisterol  (cytosol)
   Genes: anp:FK178_13300 or hch:HCH_01597

3. rxn07317 (rxn07317_c), EC 1.14.21.6
   delta7-Avenasterol ⇌ 5-Dehydroavenasterol + 2 H+  (cytosol)
   Genes: anp:FK178_13300 or hch:HCH_01597

4. Delta7-Sterol-C5(6)-Desaturase (rxn35629_c), EC 1.14.21.6
   Lathosterol + NADPH + O2 + H+ → Provitamin D3 + 2 H2O + NADP  (cytosol)
   Genes: anp:FK178_13300 or hch:HCH_01597